Murein Recycling in Streptomyces cattleya NRRL 8057 DSM 46488
Subsystem of EMBL GEMs Streptomyces cattleya NRRL 8057 DSM 46488, a genome-scale metabolic model of Streptomyces cattleya NRRL 8057 DSM 46488. It holds 26 reactions and 14 genes.
The model file names no subsystems; reactions are grouped by the subsystem or pathway that their identifiers have in BiGG, VMH, KEGG or MetaCyc, so a group may be only a fragment of its pathway.

1. D-alanine-D-alanine dipeptidase (ALAALAD), EC 3.4.13.22
   D-Alanyl-D-alanine + H2O → 2 D-Alanine  (cytosol)
   Genes: WP_014140931.1 or WP_014144474.1

2. Murein D,D-endopeptidase (murein5px4p) (periplasm) (MDDEP3pp)
   H2O + Two disacharide linked murein units, pentapeptide crosslinked tetrapeptide (A2pm->D-ala) (middle of chain) → Two linked disacharide pentapeptide and tetrapeptide murein units (uncrosslinked, middle of chain)  (periplasm)
   Genes: WP_014626790.1 or WP_078590535.1

3. Murein D,D-endopeptidase (murein4px4px4p) (periplasm) (MDDEP4pp)
   H2O + Three disacharide linked murein units (tetrapeptide crosslinked tetrapeptide (A2pm->D-ala) & tetrapeptide corsslinked tetrapeptide (A2pm->D-ala)) (middle of chain) → Three disacharide linked murein units (tetrapeptide crosslinked tetrapeptide (A2pm->D-ala), one uncrosslinked tetrapaptide) (middle of chain)  (periplasm)
   Genes: WP_014626790.1 or WP_078590535.1

4. Murein lytic transglycosylase (murein4px4p4p) (periplasm) (MLTGY4pp)
   Three disacharide linked murein units (tetrapeptide crosslinked tetrapeptide (A2pm->D-ala), one uncrosslinked tetrapaptide) (middle of chain) → N-Acetyl-D-glucosamine(anhydrous)N-Acetylmuramyl-tetrapeptide + Two disacharide linked murein units, tetrapeptide corsslinked tetrapeptide (A2pm->D-ala) (middle of chain)  (periplasm)
   Genes: WP_014143213.1 or WP_014143327.1

5. GlcNAc-anhMurNAc tetrapeptide transport in via proton symport (periplasm) (AGM4Pt2pp)
   N-Acetyl-D-glucosamine(anhydrous)N-Acetylmuramyl-tetrapeptide [periplasm] + H+ [periplasm] → N-Acetyl-D-glucosamine(anhydrous)N-Acetylmuramyl-tetrapeptide [cytosol] + H+ [cytosol]

6. N-Acetyl-D-glucosamine(anhydrous)N-Acetylmuramyl-tetrapeptide amidase (AGM4PA)
   N-Acetyl-D-glucosamine(anhydrous)N-Acetylmuramyl-tetrapeptide + H2O → L-alanine-D-glutamate-meso-2,6-diaminoheptanedioate-D-alanine + N-Acetyl-D-glucosamine(anhydrous)N-Acetylmuramic acid  (cytosol)
   Genes: WP_014150524.1

7. Tetrapeptide L,D-carboxypeptidase (4PCP)
   L-alanine-D-glutamate-meso-2,6-diaminoheptanedioate-D-alanine + H2O → L-alanine-D-glutamate-meso-2,6-diaminoheptanedioate + D-Alanine  (cytosol)
   Genes: WP_014145575.1

8. UDP-N-acetylmuramate:L-alanyl-gamma-D-glutamyl-meso-diaminopimelate ligase (UM3PL)
   L-alanine-D-glutamate-meso-2,6-diaminoheptanedioate + ATP + UDP-N-acetylmuramate → ADP + H+ + Phosphate + UDP-N-acetylmuramoyl-L-alanyl-D-gamma-glutamyl-meso-2,6-diaminopimelate  (cytosol)

9. N-Acetyl-D-glucosamine(anhydrous)N-Acetylmuramyl beta -1,4-N-acetylglucosaminidase (AGMH)
   N-Acetyl-D-glucosamine(anhydrous)N-Acetylmuramic acid + H2O → N-Acetyl-D-glucosamine + 1,6-anhydrous-N-Acetylmuramate  (cytosol)
   Genes: WP_014626931.1 or WP_078590906.1

10. N-acetylglucosamine kinase (ACGAMK), EC 2.7.1.59
   N-Acetyl-D-glucosamine + ATP → N-Acetyl-D-glucosamine 6-phosphate + ADP + H+  (cytosol)

11. 1,6-anhydrous-N-Acetylmuramate kinase (ANHMK)
   1,6-anhydrous-N-Acetylmuramate + ATP + H2O → N-acetylmuramate 6-phosphate + ADP + H+  (cytosol)

12. N-Acetyl-D-glucosamine(anhydrous)N-Acetylmuramyl-tetrapeptide L,D-carboxypeptidase (AGM4PCP)
   N-Acetyl-D-glucosamine(anhydrous)N-Acetylmuramyl-tetrapeptide + H2O → D-Alanine + N-Acetyl-D-glucosamine(anhydrous)N-Acetylmuramyl-tripeptide  (cytosol)
   Genes: WP_014145575.1

13. N-Acetyl-D-glucosamine(anhydrous)N-Acetylmuramyl-tripeptide amidase (AGM3PA)
   N-Acetyl-D-glucosamine(anhydrous)N-Acetylmuramyl-tripeptide + H2O → L-alanine-D-glutamate-meso-2,6-diaminoheptanedioate + N-Acetyl-D-glucosamine(anhydrous)N-Acetylmuramic acid  (cytosol)
   Genes: WP_014150524.1

14. N-Acetyl-D-glucosamine(anhydrous)N-Acetylmuramyl-tripeptide beta -1,4-N-acetylglucosaminidase (AGM3PH)
   N-Acetyl-D-glucosamine(anhydrous)N-Acetylmuramyl-tripeptide + H2O → N-Acetyl-D-glucosamine + 1,6-anhydrous-N-Acetylmuramyl-tripeptide  (cytosol)
   Genes: WP_014626931.1 or WP_078590906.1

15. Anhydrous-N-Acetylmuramyl-tripeptide amidase (AM3PA)
   1,6-anhydrous-N-Acetylmuramyl-tripeptide + H2O → L-alanine-D-glutamate-meso-2,6-diaminoheptanedioate + 1,6-anhydrous-N-Acetylmuramate  (cytosol)
   Genes: WP_014150524.1

16. N-Acetyl-D-glucosamine(anhydrous)N-Acetylmuramyl-tetrapeptide beta -1,4-N-acetylglucosaminidase (AGM4PH)
   N-Acetyl-D-glucosamine(anhydrous)N-Acetylmuramyl-tetrapeptide + H2O → N-Acetyl-D-glucosamine + 1,6-anhydrous-N-Acetylmuramyl-tetrapeptide  (cytosol)
   Genes: WP_014626931.1 or WP_078590906.1

17. Anhydrous-N-Acetylmuramyl-tetrapeptide amidase (AM4PA)
   1,6-anhydrous-N-Acetylmuramyl-tetrapeptide + H2O → L-alanine-D-glutamate-meso-2,6-diaminoheptanedioate-D-alanine + 1,6-anhydrous-N-Acetylmuramate  (cytosol)
   Genes: WP_014150524.1

18. Anhydrous-N-Acetylmuramyl-tetrapeptide L,D-carboxypeptidase (AM4PCP)
   1,6-anhydrous-N-Acetylmuramyl-tetrapeptide + H2O → D-Alanine + 1,6-anhydrous-N-Acetylmuramyl-tripeptide  (cytosol)
   Genes: WP_014145575.1

19. Murein D,D-endopeptidase (murein4px4p) (periplasm) (MDDEP1pp)
   H2O + Two disacharide linked murein units, tetrapeptide corsslinked tetrapeptide (A2pm->D-ala) (middle of chain) → Two linked disacharide tetrapeptide murein units (uncrosslinked, middle of chain)  (periplasm)
   Genes: WP_014626790.1 or WP_078590535.1

20. Murein lytic transglycosylase (murein4p4p) (periplasm) (MLTGY1pp)
   Two linked disacharide tetrapeptide murein units (uncrosslinked, middle of chain) → 2 N-Acetyl-D-glucosamine(anhydrous)N-Acetylmuramyl-tetrapeptide  (periplasm)
   Genes: WP_014143213.1 or WP_014143327.1

21. Murein L,D-endopeptidase (murein5px3p) (periplasm) (MLDEP2pp)
   H2O + Two disacharide linked murein units, pentapeptide corsslinked tripeptide (A2pm->A2pm) (middle of chain) → Two linked disacharide pentapeptide and tripeptide murein units (uncrosslinked, middle of chain)  (periplasm)
   Genes: WP_014145021.1 or WP_014145319.1 or WP_014628459.1 or WP_078590893.1

22. Murein lytic transglycosylase (murein4p3p) (periplasm) (MLTGY2pp)
   Two linked disacharide tetrapeptide and tripeptide murein units (uncrosslinked, middle of chain) → N-Acetyl-D-glucosamine(anhydrous)N-Acetylmuramyl-tripeptide + N-Acetyl-D-glucosamine(anhydrous)N-Acetylmuramyl-tetrapeptide  (periplasm)
   Genes: WP_014143213.1 or WP_014143327.1

23. N-Acetyl-D-glucosamine(anhydrous)N-Acetylmuramyl-tripeptide amidase (periplasm) (AGM3PApp)
   N-Acetyl-D-glucosamine(anhydrous)N-Acetylmuramyl-tripeptide + H2O → L-alanine-D-glutamate-meso-2,6-diaminoheptanedioate + N-Acetyl-D-glucosamine(anhydrous)N-Acetylmuramic acid  (periplasm)
   Genes: WP_014150524.1

24. Tripeptide (LalaDgluMdap) transport via ABC system (periplasm) (3PEPTabcpp)
   ATP [cytosol] + H2O [cytosol] + L-alanine-D-glutamate-meso-2,6-diaminoheptanedioate [periplasm] → L-alanine-D-glutamate-meso-2,6-diaminoheptanedioate [cytosol] + ADP [cytosol] + H+ [cytosol] + Phosphate [cytosol]

25. GlcNAc-anhMurNAc tripeptide transport in via proton symport (periplasm) (AGM3Pt2pp)
   N-Acetyl-D-glucosamine(anhydrous)N-Acetylmuramyl-tripeptide [periplasm] + H+ [periplasm] → N-Acetyl-D-glucosamine(anhydrous)N-Acetylmuramyl-tripeptide [cytosol] + H+ [cytosol]

26. Murein lytic transglycosylase (murein3p3p) (periplasm) (MLTGY3pp)
   Two linked disacharide tripeptide murein units (uncrosslinked, middle of chain) → 2 N-Acetyl-D-glucosamine(anhydrous)N-Acetylmuramyl-tripeptide  (periplasm)
   Genes: WP_014143213.1 or WP_014143327.1

Genes: WP_014145575.1, WP_014150524.1, WP_014626931.1, WP_078590906.1, WP_014140931.1, WP_014144474.1, WP_014626790.1, WP_078590535.1, WP_014145021.1, WP_014145319.1, WP_014628459.1, WP_078590893.1, WP_014143213.1, WP_014143327.1